Organism: Coffea canephora
Source: MapMan bin assignment (PLAZA 5.0)

Genes assigned to this bin (1):
- Cc01_g15020

MapMan bin: Polyamine metabolism > polyamine conjugation > spermidine disinapoyl transferase
Identifier: 8.4.1
Parent bin: Polyamine metabolism > polyamine conjugation
